A KEGG organism pathway
Organism: Phycodurus eques (leafy seadragon) (Eukaryotes > Animals > Fishes > other Teleostei)
Genes are placed on KEGG's reference pathway by orthology. The organism may not use every step.

Reactions:
  (Glc)3 (GlcNAc)2 (Man)9 (PP-Dol)1 + Protein asparagine => Dolichyl diphosphate + (Glc)3 (GlcNAc)2 (Man)9 (Asn)1. Protein asparagine + G00008 <=> Dolichyl diphosphate + G00009 (R05976, EC 2.4.99.18). Catalysed by dolichyl-diphosphooligosaccharide---protein glycosyltransferase subunit 4: ost4 (133416898); dolichyl-diphosphooligosaccharide---protein glycosyltransferase: stt3b (133395915), stt3a (133416206); dolichyl-diphosphooligosaccharide---protein glycosyltransferase subunit 1 (ribophorin I): rpn1 (133409096); dolichyl-diphosphooligosaccharide---protein glycosyltransferase subunit 2 (ribophorin II): rpn2 (133409115); dolichyl-diphosphooligosaccharide---protein glycosyltransferase subunit DAD1/OST2: dad1 (133411699); dolichyl-diphosphooligosaccharide---protein glycosyltransferase subunit DDOST/WBP1: ddost (133398065); dolichyl-diphosphooligosaccharide---protein glycosyltransferase subunit MAGT1/TUSC3: tusc3 (133403948), magt1 (133407902); oligosaccharyltransferase complex subunit OSTC: ostc (133397798); transmembrane protein 258: tmem258 (133402375); dolichyl-diphosphooligosaccharide--protein glycosyltransferase subunit KCP2: krtcap2 (133402025).
  (GlcNAc)2 (Man)9 (Asn)1 => (GlcNAc)2 (Man)8 (Asn)1. H2O + G00011 <=> D-Mannose + G10694 (R06722, EC 3.2.1.209). Catalysed by endoplasmic reticulum Man9GlcNAc2 1,2-alpha-mannosidase: man1b1a (133413806).
  (GlcNAc)2 (Man)8 (Asn)1 => (GlcNAc)2 (Man)5 (Asn)1. G10694 + 3 H2O <=> G00012 + 3 D-Mannose (R12479, EC 3.2.1.113). Catalysed by mannosyl-oligosaccharide alpha-1,2-mannosidase: 133401525, man1a2 (133410782), man1a1 (133417001).
  (GlcNAc)2 (Man)5 (Asn)1 => (GlcNAc)3 (Man)5 (Asn)1. UDP-N-acetyl-D-glucosamine + G00012 <=> UDP + G00013 (R05983, EC 2.4.1.101). Catalysed by alpha-1,3-mannosyl-glycoprotein beta-1,2-N-acetylglucosaminyltransferase: mgat1b (133395994), mgat1a (133402141).
  (GlcNAc)3 (Man)5 (Asn)1 => (GlcNAc)3 (Man)3 (Asn)1. G00013 + 2 H2O <=> G00014 + 2 alpha-D-Mannose (R05984, EC 3.2.1.114). Catalysed by alpha-mannosidase II: man2a2 (133403077).
  (GlcNAc)3 (Man)3 (Asn)1 => (GlcNAc)4 (Man)3 (Asn)1. UDP-N-acetyl-D-glucosamine + G00014 <=> UDP + G00015 (R05985, EC 2.4.1.143). Catalysed by alpha-1,6-mannosyl-glycoprotein beta-1,2-N-acetylglucosaminyltransferase: mgat2 (133416998), si:ch73-91k6.2 (133417343).
  (GlcNAc)4 (Man)3 (Asn)1 => Core fucose. GDP-L-fucose + G00015 <=> GDP + Core fucose (R05988, EC 2.4.1.68). Catalysed by glycoprotein 6-alpha-L-fucosyltransferase: fut8b (133417271).
  Core fucose => (Gal)2 (GlcNAc)4 (LFuc)1 (Man)3 (Asn)1. 2 UDP-D-galactose + Core fucose <=> 2 UDP + G00017 (R05989, EC 2.4.1.38). Catalysed by beta-1,4-galactosyltransferase 1: 133396625, b4galt1l (133407460); beta-1,4-galactosyltransferase 2: b4galt2 (133412013); beta-1,4-galactosyltransferase 3: si:dkey-199f5.8 (133401301), 133410069, b4galt3 (133413206).
  (GlcNAc)3 (Man)3 (Asn)1 => (GlcNAc)3 (LFuc)1 (Man)3 (Asn)1. GDP-L-fucose + G00014 <=> GDP + G10770 (R09319, EC 2.4.1.68). Catalysed by glycoprotein 6-alpha-L-fucosyltransferase: fut8b.
  (Gal)1 (GlcNAc)3 (LFuc)1 (Man)3 (Asn)1 => (Gal)1 (GlcNAc)2 (LFuc)1 (Man)3 (Asn)1. G13057 + H2O <=> N-Acetyl-D-glucosamine + G13058 (R09323, EC 3.2.1.52). Catalysed by hexosaminidase: hexd (133418186).
  UDP-N-acetyl-D-glucosamine + N-Acetyl-D-glucosaminyldiphosphodolichol <=> UDP + N,N'-Chitobiosyldiphosphodolichol (R05970, EC 2.4.1.141). Catalysed by beta-1,4-N-acetylglucosaminyltransferase: alg13 (133403933), zgc:92907 (133408005); beta-1,4-N-acetylglucosaminyltransferase: alg14 (133398217).
  GDP-D-mannose + N,N'-Chitobiosyldiphosphodolichol <=> GDP + G00003 (R05972, EC 2.4.1.142). Catalysed by beta-1,4-mannosyltransferase: alg1 (133415153).
  GDP-D-mannose + G00003 <=> GDP + G00004 (R05973, EC 2.4.1.132). Catalysed by alpha-1,3/alpha-1,6-mannosyltransferase: alg2 (133401648).
  UDP-N-acetyl-D-glucosamine + G00015 <=> UDP + G00020 (R05987, EC 2.4.1.145). Catalysed by alpha-1,3-mannosylglycoprotein beta-1,4-N-acetylglucosaminyltransferase A/B: mgat4b (133407335), mgat4a (133410548).
  G00005 + GDP-D-mannose <=> G10526 + GDP (R06127, EC 2.4.1.131). Catalysed by alpha-1,2-mannosyltransferase: alg11 (133410764), 133411016.
  G10526 + GDP-D-mannose <=> G00006 + GDP (R06128, EC 2.4.1.131). Catalysed by alpha-1,2-mannosyltransferase: alg11, 133411016.
  GDP-D-mannose + G00004 <=> GDP + G00005 (R06238, EC 2.4.1.257). Catalysed by alpha-1,3/alpha-1,6-mannosyltransferase: alg2.
  Dolichyl phosphate D-mannose + G00006 <=> Dolichyl phosphate + G10595 (R06258, EC 2.4.1.258). Catalysed by alpha-1,3-mannosyltransferase: alg3 (133411884).
  Dolichyl phosphate D-mannose + G10596 <=> Dolichyl phosphate + G10597 (R06260, EC 2.4.1.260). Catalysed by alpha-1,6-mannosyltransferase: alg12 (133396895).
  Dolichyl phosphate D-mannose + G10597 <=> Dolichyl phosphate + G00007 (R06261, EC 2.4.1.261). Catalysed by alpha-1,2-mannosyltransferase: alg9 (133416254).

Interactions and regulation (reference wiring, genes placed by orthology):
  Key: -> activation, -| inhibition, => induced expression, =| repressed expression, --- binding, -+- dissociation, ..> indirect effect, -/- lost interaction, ... state change.
  man1b1a is linked to man1a2/man1a1/133401525 [MAN1A_C] (relation type not given)
  man1a2/man1a1/133401525 [MAN1A_C] is linked to mgat1b/mgat1a (relation type not given)
  mgat1b/mgat1a is linked to man2a2 (relation type not given)
  man2a2 is linked to mgat2/si:ch73-91k6.2 (relation type not given)

Other genes on the map:
  st3gal3b (133411205): ST3 beta-galactoside alpha-2,3-sialyltransferase 3b isoform X1 [K00781; EC 2.4.3.6]
  b4galnt3b (133403333): beta-1,4-N-acetylgalactosaminyltransferase 3 isoform X1 [K09656; EC 2.4.1.244]
  b4galnt4a (133402737): N-acetyl-beta-glucosaminyl-glycoprotein 4-beta-N-acetylgalactosaminyltransferase 1 isoform X1 [K09657; EC 2.4.1.244]
  133397957: carbohydrate 4-sulfotransferase 8 [K09672; EC 2.8.2.-]
  hexb (133413863): beta-hexosaminidase subunit beta isoform X1 [K12373; EC 3.2.1.52]
  133402757: alpha-1,3-mannosyl-glycoprotein 4-beta-N-acetylglucosaminyltransferase C-like [K13748; EC 2.4.1.201, 2.4.1.145]
  133403379: alpha-1,3-mannosyl-glycoprotein 4-beta-N-acetylglucosaminyltransferase C-like isoform X1 [K13748; EC 2.4.1.201, 2.4.1.145]
  133405589: LOW QUALITY PROTEIN: alpha-1,3-mannosyl-glycoprotein 4-beta-N-acetylglucosaminyltransferase C-like [K13748; EC 2.4.1.201, 2.4.1.145]
  133408685: alpha-1,3-mannosyl-glycoprotein 4-beta-N-acetylglucosaminyltransferase C-like [K13748; EC 2.4.1.201, 2.4.1.145]

The pathway described above: Various types of N-glycan biosynthesis - Phycodurus eques (leafy seadragon)
KEGG pathway pee00513
Class: Metabolism > Glycan biosynthesis and metabolism

Modules complete in this genome:
  N-glycosylation by oligosaccharyltransferase (M00072)
